Organism: Bifidobacterium mellis. Proteins placed by automatic annotation (unreviewed entries).

Sub-pathway: menaquinol from 1,4-dihydroxy-2-naphthoate
Step 1 of 2: 1,4-dihydroxy-2-naphthoate polyprenyltransferase (EC 2.5.1.74). Genes: menA (JF70_12240, A0A0F4KV62), menA (JF70_12250, A0A0F4KWV3)
  an all-trans-polyprenyl diphosphate + 1,4-dihydroxy-2-naphthoate + H(+) = a 2-demethylmenaquinol + CO2 + diphosphate [RHEA:26478]

Pathway: menaquinone biosynthesis (quinol/quinone metabolism) in Bifidobacterium mellis.
